MapMan bin: Nutrient uptake > metal homeostasis > iron > regulation > iron homeostasis regulator (POPEYE)
Species: Triticum turgidum
Database: MapMan bin assignment (PLAZA 5.0)
Identifier: 25.4.2.1.4
Parent bin: Nutrient uptake > metal homeostasis > iron > regulation

Genes assigned to this bin (8):
TRITD2Av1G019170 TRITD2Av1G047140 TRITD2Bv1G025340 TRITD2Bv1G060700 TRITD4Av1G115400 TRITD4Bv1G053060 TRITD6Av1G123230 TRITD6Bv1G091280
